Oleispira_sp__MAG_03__testmultiplegenomes_RAST_fbamodel_SEED_model (TheMEMOLab/SalmonMicrobialGenomeAtlas_SMGA): Valine, leucine and isoleucine degradation
Organism: Oleispira sp.
11 reactions and 16 genes.
The model file names no subsystems; reactions are grouped by the subsystem or pathway that their identifiers have in BiGG, VMH, KEGG or MetaCyc, so a group may be only a fragment of its pathway.

1. Methylmalonyl CoA CoA carbonylmutase, EC 5.4.99.2
   Succinyl-CoA => L-methylmalonyl-CoA  (cytosol_0)
   Genes: Oleispira_sp._MAG_03__testmultiplegenomes.RAST.CDS.234

2. Methylmalonyl CoA epimerase, EC 5.1.99.1
   L-methylmalonyl-CoA <=> D-methylmalonyl-CoA  (cytosol_0)
   Genes: Oleispira_sp._MAG_03__testmultiplegenomes.RAST.CDS.233

3. Propanoyl-CoA:carbon-dioxide ligase (ADP-forming), EC 6.4.1.3
   ATP + Propionyl-CoA + H2CO3 => ADP + Phosphate + H+ + D-methylmalonyl-CoA  (cytosol_0)
   Genes: Oleispira_sp._MAG_03__testmultiplegenomes.RAST.CDS.231 or Oleispira_sp._MAG_03__testmultiplegenomes.RAST.CDS.232

4. (2S,3S)-3-hydroxy-2-methylbutanoyl-CoA:NAD+ oxidoreductase, EC 1.1.1.178, 1.1.1.35
   NAD + 2-methyl-3-hydroxy-butyryl-CoA <=> NADH + H+ + 2-Methylacetoacetyl-CoA  (cytosol_0)
   Genes: Oleispira_sp._MAG_03__testmultiplegenomes.RAST.CDS.3463

5. acetyl CoA propanoyl CoA 2 C acetyltransferase, EC 2.3.1.16, 2.3.1.9
   Acetyl-CoA + Propionyl-CoA <=> CoA + 2-Methylacetoacetyl-CoA  (cytosol_0)
   Genes: Oleispira_sp._MAG_03__testmultiplegenomes.RAST.CDS.3464 or Oleispira_sp._MAG_03__testmultiplegenomes.RAST.CDS.2269 or Oleispira_sp._MAG_03__testmultiplegenomes.RAST.CDS.1923

6. L-Isoleucine:2-oxoglutarate aminotransferase, EC 2.6.1.42
   2-Oxoglutarate + L-Isoleucine <=> L-Glutamate + 3MOP  (cytosol_0)
   Genes: Oleispira_sp._MAG_03__testmultiplegenomes.RAST.CDS.2606

7. L-Valine:2-oxoglutarate aminotransferase, EC 2.6.1.42, 2.6.1.6
   2-Oxoglutarate + L-Valine <=> L-Glutamate + 3-Methyl-2-oxobutanoate  (cytosol_0)
   Genes: Oleispira_sp._MAG_03__testmultiplegenomes.RAST.CDS.2606

8. L-Leucine:2-oxoglutarate aminotransferase, EC 2.6.1.42, 2.6.1.6, 2.6.1.67
   2-Oxoglutarate + L-Leucine <=> L-Glutamate + 4MOP  (cytosol_0)
   Genes: Oleispira_sp._MAG_03__testmultiplegenomes.RAST.CDS.2606

9. (S)-3-Hydroxyisobutyryl-CoA hydro-lyase, EC 4.2.1.17
   H2O + Methacrylyl-CoA <=> (S)-3-Hydroxyisobutyryl-CoA  (cytosol_0)
   Genes: Oleispira_sp._MAG_03__testmultiplegenomes.RAST.CDS.636 or Oleispira_sp._MAG_03__testmultiplegenomes.RAST.CDS.1944 or Oleispira_sp._MAG_03__testmultiplegenomes.RAST.CDS.1088 or Oleispira_sp._MAG_03__testmultiplegenomes.RAST.CDS.537 or Oleispira_sp._MAG_03__testmultiplegenomes.RAST.CDS.1023 or Oleispira_sp._MAG_03__testmultiplegenomes.RAST.CDS.3463 or Oleispira_sp._MAG_03__testmultiplegenomes.RAST.CDS.3295

10. (S)-3-Hydroxyisobutyryl-CoA hydrolase, EC 3.1.2.4
   H2O + (S)-3-Hydroxyisobutyryl-CoA => CoA + H+ + 3-Hydroxyisobutyrate  (cytosol_0)
   Genes: Oleispira_sp._MAG_03__testmultiplegenomes.RAST.CDS.2900

11. (2S,3S)-3-Hydroxy-2-methylbutanoyl-CoA hydro-liase, EC 4.2.1.17
   2-methyl-3-hydroxy-butyryl-CoA <=> H2O + Tiglyl-CoA  (cytosol_0)
   Genes: Oleispira_sp._MAG_03__testmultiplegenomes.RAST.CDS.1944 or Oleispira_sp._MAG_03__testmultiplegenomes.RAST.CDS.636 or Oleispira_sp._MAG_03__testmultiplegenomes.RAST.CDS.537 or Oleispira_sp._MAG_03__testmultiplegenomes.RAST.CDS.1023 or Oleispira_sp._MAG_03__testmultiplegenomes.RAST.CDS.1088 or Oleispira_sp._MAG_03__testmultiplegenomes.RAST.CDS.3463 or Oleispira_sp._MAG_03__testmultiplegenomes.RAST.CDS.3295